FoF1-type ATP synthase in Mitsuaria 7

Genome GCF_001653795.1 (Betaproteobacteria); 8 of 12 orthologous groups present.

- AtpA, FoF1-type ATP synthase, alpha subunit (COG0056; EC 7.1.2.2): ABE85_RS21020 (WP_067279194.1, 517 aa)
  ATP + H2O + 4 H(+)(in) = ADP + phosphate + 5 H(+)(out)
- AtpD, FoF1-type ATP synthase, beta subunit (COG0055; EC 7.1.2.2): ABE85_RS21010 (WP_067279183.1, 470 aa)
  ATP + H2O + 4 H(+)(in) = ADP + phosphate + 5 H(+)(out)
- AtpG, FoF1-type ATP synthase, gamma subunit (COG0224; EC 7.1.2.2): ABE85_RS21015 (WP_067279192.1, 291 aa)
  ATP + H2O + 4 H(+)(in) = ADP + phosphate + 5 H(+)(out)
- AtpH, FoF1-type ATP synthase, delta subunit (COG0712; EC 7.1.2.2): ABE85_RS21025 (WP_067279196.1, 177 aa)
  ATP + H2O + 4 H(+)(in) = ADP + phosphate + 5 H(+)(out)
- AtpC, FoF1-type ATP synthase, epsilon subunit (COG0355; EC 7.1.2.2): ABE85_RS21005 (WP_067279181.1, 138 aa)
  ATP + H2O + 4 H(+)(in) = ADP + phosphate + 5 H(+)(out)
- AtpB, FoF1-type ATP synthase, membrane subunit a (COG0356; EC 7.1.2.2): ABE85_RS21040 (WP_067279202.1, 289 aa)
  ATP + H2O + 4 H(+)(in) = ADP + phosphate + 5 H(+)(out)
- AtpF, FoF1-type ATP synthase, membrane subunit b or b' (COG0711; EC 7.1.2.2): ABE85_RS21030 (WP_067279199.1, 156 aa)
  ATP + H2O + 4 H(+)(in) = ADP + phosphate + 5 H(+)(out)
- AtpE, FoF1-type ATP synthase, membrane subunit c/Archaeal/vacuolar-type H+-ATPase, subunit K (COG0636; EC 7.1.2.2): ABE85_RS21035 (WP_067066400.1, 89 aa)
  ATP + H2O + 4 H(+)(in) = ADP + phosphate + 5 H(+)(out)
Not found in this genome: AtpI (COG3312), AtpZ (COG5336), Atp1 (COG5756), AtpR (COG5757)
